UMP biosynthesis via de novo pathway in Variibacter gotjawalensis

Class: Pyrimidine metabolism. Proteins placed by automatic annotation (unreviewed entries).

Sub-pathway: (S)-dihydroorotate from bicarbonate
Step 1 of 3: carbamoyl-phosphate synthase (glutamine-hydrolyzing) (EC 6.3.5.5); glutaminase (EC 3.5.1.2). Genes: carA (GJW-30_1_00918, A0A0S3PR62)
  hydrogencarbonate + L-glutamine + 2 ATP + H2O = carbamoyl phosphate + L-glutamate + 2 ADP + phosphate + 2 H(+) [RHEA:18633]
  L-glutamine + H2O = L-glutamate + NH4(+) [RHEA:15889]
Step 1 of 3: carbamoyl-phosphate synthase (glutamine-hydrolyzing) (EC 6.3.5.5); carbamoyl-phosphate synthase (ammonia) (EC 6.3.4.16). Genes: carB (GJW-30_1_00797, A0A0S3PQN6)
  hydrogencarbonate + L-glutamine + 2 ATP + H2O = carbamoyl phosphate + L-glutamate + 2 ADP + phosphate + 2 H(+) [RHEA:18633]
  hydrogencarbonate + NH4(+) + 2 ATP = carbamoyl phosphate + 2 ADP + phosphate + 2 H(+) [RHEA:18029]
Step 2 of 3: aspartate carbamoyltransferase (EC 2.1.3.2). Genes: pyrB (GJW-30_1_03301, A0A0S3PXV4)
  carbamoyl phosphate + L-aspartate = N-carbamoyl-L-aspartate + phosphate + H(+) [RHEA:20013]

Sub-pathway: orotate from (S)-dihydroorotate (quinone route)
Step 1 of 1: dihydroorotate dehydrogenase (quinone) (EC 1.3.5.2). Genes: pyrD (GJW-30_1_00932, A0A0S3PR48)
  (S)-dihydroorotate + a quinone = orotate + a quinol [RHEA:30187]

Sub-pathway: UMP from orotate
Step 1 of 2: orotate phosphoribosyltransferase (EC 2.4.2.10). Genes: pyrE (GJW-30_1_01670, A0A0S3PTD6)
  orotidine 5'-phosphate + diphosphate = orotate + 5-phospho-alpha-D-ribose 1-diphosphate [RHEA:10380]
Step 2 of 2: orotidine-5'-phosphate decarboxylase (EC 4.1.1.23). Genes: pyrF (GJW-30_1_04318, A0A0S3Q0P9), GJW-30_1_04462 (A0A0S3Q116)
  orotidine 5'-phosphate + H(+) = UMP + CO2 [RHEA:11596]
